Purine and Pyrimidine Biosynthesis in Brenneria goodwinii OBR1
Subsystem of EMBL GEMs Brenneria goodwinii OBR1, a genome-scale metabolic model of Brenneria goodwinii OBR1. It holds 24 reactions and 23 genes.
The model file names no subsystems; reactions are grouped by the subsystem or pathway that their identifiers have in BiGG, VMH, KEGG or MetaCyc, so a group may be only a fragment of its pathway.

1. Phosphoribosylaminoimidazole carboxylase (mutase rxn), EC 5.4.99.18
   5-amino-1-(5-phospho-D-ribosyl)imidazole-4-carboxylate ⇌ 5-phosphoribosyl-5-carboxyaminoimidazole  (cytosol)
   Genes: purE [WP_048638003_1]

2. Aspartate carbamoyltransferase, EC 2.1.3.2
   L-Aspartate + Carbamoyl phosphate → N-Carbamoyl-L-aspartate + H+ + Phosphate  (cytosol)
   Genes: pyrB [WP_048636410_1] or (pyrB [WP_048636410_1] and WP_048636411.1)

3. Dihydroorotase, EC 3.5.2.3
   (S)-Dihydroorotate + H2O ⇌ N-Carbamoyl-L-aspartate + H+  (cytosol)
   Genes: WP_048638525.1

4. CTP synthase (glutamine), EC 6.3.4.2
   ATP + L-Glutamine + H2O + UTP → ADP + CTP + L-Glutamate + 2 H+ + Phosphate  (cytosol)
   Genes: pyrG [WP_048637667_1]

5. Dihydoorotic acid dehydrogenase (quinone8)
   (S)-Dihydroorotate + Ubiquinone-8 → Orotate + Ubiquinol-8  (cytosol)
   Genes: pyrD [WP_048639172_1]

6. Orotate phosphoribosyltransferase, EC 2.4.2.10
   Orotidine 5'-phosphate + Diphosphate ⇌ Orotate + 5-Phospho-alpha-D-ribose 1-diphosphate  (cytosol)
   Genes: WP_048637005.1

7. Glutamine phosphoribosyldiphosphate amidotransferase, EC 2.4.2.14
   L-Glutamine + H2O + 5-Phospho-alpha-D-ribose 1-diphosphate → L-Glutamate + Diphosphate + 5-Phospho-beta-D-ribosylamine  (cytosol)
   Genes: purF [WP_048638079_1]

8. Phosphoribosylglycinamide synthase, EC 6.3.4.13
   ATP + Glycine + 5-Phospho-beta-D-ribosylamine ⇌ ADP + N1-(5-Phospho-D-ribosyl)glycinamide + H+ + Phosphate  (cytosol)
   Genes: WP_048636568.1

9. Phosphoribosylglycinamide formyltransferase, EC 2.1.2.2
   10-Formyltetrahydrofolate + N1-(5-Phospho-D-ribosyl)glycinamide ⇌ N2-Formyl-N1-(5-phospho-D-ribosyl)glycinamide + H+ + 5,6,7,8-Tetrahydrofolate  (cytosol)
   Genes: purN [WP_048635724_1]

10. Phosphoribosylformylglycinamidine synthase, EC 6.3.5.3
   ATP + N2-Formyl-N1-(5-phospho-D-ribosyl)glycinamide + L-Glutamine + H2O → ADP + 2-(Formamido)-N1-(5-phospho-D-ribosyl)acetamidine + L-Glutamate + H+ + Phosphate  (cytosol)
   Genes: WP_048637861.1

11. Phosphoribosylaminoimidazole synthase, EC 6.3.3.1
   ATP + 2-(Formamido)-N1-(5-phospho-D-ribosyl)acetamidine → ADP + 5-amino-1-(5-phospho-D-ribosyl)imidazole + 2 H+ + Phosphate  (cytosol)
   Genes: purM [WP_048635723_1]

12. Phosphoribosylaminoimidazole carboxylase, EC 6.3.4.18
   5-amino-1-(5-phospho-D-ribosyl)imidazole + ATP + Bicarbonate → 5-phosphoribosyl-5-carboxyaminoimidazole + ADP + H+ + Phosphate  (cytosol)
   Genes: WP_048638002.1

13. Phosphoribosylaminoimidazolecarboxamide formyltransferase, EC 2.1.2.3
   10-Formyltetrahydrofolate + 5-Amino-1-(5-Phospho-D-ribosyl)imidazole-4-carboxamide ⇌ 5-Formamido-1-(5-phospho-D-ribosyl)imidazole-4-carboxamide + 5,6,7,8-Tetrahydrofolate  (cytosol)
   Genes: WP_082152989.1

14. IMP cyclohydrolase, EC 3.5.4.10
   H2O + IMP ⇌ 5-Formamido-1-(5-phospho-D-ribosyl)imidazole-4-carboxamide  (cytosol)
   Genes: WP_082152989.1

15. GAR transformylase-T, EC 2.1.2.-
   ATP + Formate + N1-(5-Phospho-D-ribosyl)glycinamide → ADP + N2-Formyl-N1-(5-phospho-D-ribosyl)glycinamide + H+ + Phosphate  (cytosol)
   Genes: WP_048639137.1

16. Dihydroorotic acid (menaquinone-8)
   (S)-Dihydroorotate + Menaquinone 8 → Menaquinol 8 + Orotate  (cytosol)
   Genes: pyrD [WP_048639172_1]

17. GMP synthase, EC 6.3.5.2
   ATP + Ammonium + Xanthosine 5'-phosphate → AMP + GMP + 2 H+ + Diphosphate  (cytosol)
   Genes: WP_048639813.1

18. GMP reductase, EC 1.7.1.7
   GMP + 2 H+ + NADPH → IMP + NADP+ + Ammonium  (cytosol)
   Genes: ACN28R_RS23260 [WP_048637506_1]

19. Adenylosuccinate synthase, EC 6.3.4.4
   L-Aspartate + GTP + IMP → N6-(1,2-Dicarboxyethyl)-AMP + GDP + 2 H+ + Phosphate  (cytosol)
   Genes: ACN28R_RS22295 [WP_048637385_1]

20. Adenylsuccinate lyase, EC 4.3.2.2
   N6-(1,2-Dicarboxyethyl)-AMP ⇌ AMP + Fumarate  (cytosol)
   Genes: WP_048639045.1

21. Adenylosuccinate lyase, EC 4.3.2.2
   (S)-2-[5-Amino-1-(5-phospho-D-ribosyl)imidazole-4-carboxamido]succinate ⇌ 5-Amino-1-(5-Phospho-D-ribosyl)imidazole-4-carboxamide + Fumarate  (cytosol)
   Genes: WP_048639045.1

22. GMP synthase, EC 6.3.5.2
   ATP + L-Glutamine + H2O + Xanthosine 5'-phosphate → AMP + L-Glutamate + GMP + 2 H+ + Diphosphate  (cytosol)
   Genes: WP_048637901.1 or WP_048639813.1

23. Orotidine-5'-phosphate decarboxylase, EC 4.1.1.23
   H+ + Orotidine 5'-phosphate → CO2 + UMP  (cytosol)
   Genes: WP_048638708.1

24. Phosphoribosylaminoimidazolesuccinocarboxamide synthase, EC 6.3.2.6
   5-amino-1-(5-phospho-D-ribosyl)imidazole-4-carboxylate + L-Aspartate + ATP → (S)-2-[5-Amino-1-(5-phospho-D-ribosyl)imidazole-4-carboxamido]succinate + ADP + H+ + Phosphate  (cytosol)
   Genes: purC [WP_048635713_1] or hyfH [WP_048639469_1]

Genes: WP_048639045.1, ACN28R_RS22295, WP_082152989.1, WP_048638002.1, purE, pyrB, WP_048636411.1, pyrG, pyrD, WP_048638525.1, purN, WP_048639137.1, purF, ACN28R_RS23260, WP_048639813.1, WP_048637901.1, WP_048638708.1, WP_048637005.1, WP_048636568.1, purM, purC, hyfH, WP_048637861.1